A KEGG organism pathway
Organism: Verticillium alfalfae (Eukaryotes > Fungi > Ascomycetes > Sordariomycetes)
Projected from a reference pathway through KEGG orthologs, so not all of it need apply to this organism.

Reaction sequence 1 (genes listed for only part of it):
1) Propanoyl-CoA <=> Propenoyl-CoA. Reaction R04432 or R12356. No gene is listed for this step.
2) Propenoyl-CoA <=> 3-Hydroxypropionyl-CoA. 3-Hydroxypropionyl-CoA <=> Propenoyl-CoA + H2O (R03045, EC 4.2.1.17, 4.2.1.-). Catalysed by enoyl-CoA hydratase: VDBG_02437, VDBG_02839, VDBG_05776; multifunctional beta-oxidation protein: VDBG_06418.
3) 3-Hydroxypropionyl-CoA <=> 3-Hydroxypropanoate. 3-Hydroxypropanoate + CoA <=> 3-Hydroxypropionyl-CoA + H2O (R03158, EC 3.1.2.4). Catalysed by 3-hydroxyisobutyryl-CoA hydrolase: VDBG_07520.
4) 3-Hydroxypropanoate <=> 3-Oxopropanoate. 3-Hydroxypropanoate + NAD+ <=> 3-Oxopropanoate + NADH + H+ (R01608, EC 1.1.1.59). Catalysed by 3-hydroxyisobutyrate/3-hydroxypropionate dehydrogenase: VDBG_01344.
5) 3-Oxopropanoate => Acetyl-CoA. 3-Oxopropanoate + CoA + NAD+ <=> Acetyl-CoA + CO2 + NADH + H+ (R00705, EC 1.2.1.18, 1.2.1.27). Catalysed by malonate-semialdehyde dehydrogenase (acetylating) / methylmalonate-semialdehyde dehydrogenase: VDBG_04579. Alternatively: 3-Oxopropanoate + CoA + NADP+ <=> Acetyl-CoA + CO2 + NADPH + H+ (R00706, EC 1.2.1.18). Catalysed by malonate-semialdehyde dehydrogenase (acetylating) / methylmalonate-semialdehyde dehydrogenase: VDBG_04579.

Further reactions:
beta-Alanine <=> 3-Oxopropanoate. beta-Alanine + 2-Oxoglutarate <=> 3-Oxopropanoate + L-Glutamate (R00908, EC 2.6.1.19). Catalysed by 4-aminobutyrate aminotransferase / (S)-3-amino-2-methylpropionate transaminase: VDBG_08737, VDBG_09333.
beta-Alanine => Pantothenate. ATP + (R)-Pantoate + beta-Alanine <=> AMP + Diphosphate + Pantothenate (R02473, EC 6.3.2.1). Catalysed by pantoate--beta-alanine ligase: VDBG_08373.
L-Aspartate => beta-Alanine. L-Aspartate <=> beta-Alanine + CO2 (R00489, EC 4.1.1.15). Catalysed by glutamate decarboxylase: VDBG_01731, VDBG_08523.
Spermine => Spermidine + 3-Aminopropanal. Spermine + Oxygen + H2O <=> Spermidine + 3-Aminopropanal + Hydrogen peroxide (R09076, EC 1.5.3.16). Catalysed by polyamine oxidase: VDBG_02333.
3-Aminopropanal => beta-Alanine. 3-Aminopropanal + NAD+ + H2O <=> beta-Alanine + NADH + H+ (R00904, EC 1.2.1.3). Catalysed by aldehyde dehydrogenase (NAD+): VDBG_01542, VDBG_02594, VDBG_03953, VDBG_05141, VDBG_08711, VDBG_09176.
Spermidine => 1,3-Diaminopropane + 4-Aminobutyraldehyde. Spermidine + Oxygen + H2O <=> 1,3-Diaminopropane + 4-Aminobutyraldehyde + Hydrogen peroxide (R01914, EC 1.5.3.14). Catalysed by polyamine oxidase: VDBG_02333.
4-Aminobutyraldehyde => 4-Aminobutanoate. 4-Aminobutyraldehyde + NAD+ + H2O <=> 4-Aminobutanoate + NADH + H+ (R02549, EC 1.2.1.3). Catalysed by aldehyde dehydrogenase (NAD+): VDBG_01542, VDBG_02594, VDBG_03953, VDBG_05141, VDBG_08711, VDBG_09176.
1,3-Diaminopropane => 3-Aminopropanal. 1,3-Diaminopropane + Oxygen + H2O <=> 3-Aminopropanal + Ammonia + Hydrogen peroxide (R03139, EC 1.4.3.21). Catalysed by primary-amine oxidase: VDBG_00267, VDBG_02350, VDBG_02684, VDBG_06198, VDBG_08713, VDBG_09036, VDBG_09164, VDBG_09214.

Name of this pathway: beta-Alanine metabolism - Verticillium alfalfae
KEGG pathway val00410
Class: Metabolism > Metabolism of other amino acids
